Organism: Methylorubrum rhodinum. Proteins placed by automatic annotation (unreviewed entries).

Sub-pathway: 2-oxobutanoate from L-threonine
Step 1 of 1: threonine ammonia-lyase (EC 4.3.1.19). Genes: ilvA (HNR00_004678, A0A840ZSX6)
  L-threonine = 2-oxobutanoate + NH4(+) [RHEA:22108]

Sub-pathway: L-isoleucine from 2-oxobutanoate
Step 1 of 4: acetolactate synthase (EC 2.2.1.6). Genes: HNR00_004602 (A0A840ZS61), HNR00_004600 (A0A840ZT90)
  2 pyruvate + H(+) = (2S)-2-acetolactate + CO2 [RHEA:25249]
Step 2 of 4: ketol-acid reductoisomerase (NADP(+)) (EC 1.1.1.86); ketol-acid reductoisomerase [NAD(P)(+)] (EC 1.1.1.383). Genes: ilvC (HNR00_003423, A0A840ZMZ4)
  (2R)-2,3-dihydroxy-3-methylbutanoate + NADP(+) = (2S)-2-acetolactate + NADPH + H(+) [RHEA:22068]
  (2R,3R)-2,3-dihydroxy-3-methylpentanoate + NADP(+) = (S)-2-ethyl-2-hydroxy-3-oxobutanoate + NADPH + H(+) [RHEA:13493]
Step 3 of 4: dihydroxy-acid dehydratase (EC 4.2.1.9). Genes: ilvD (HNR00_003494, A0A840ZPG1)
  (2R)-2,3-dihydroxy-3-methylbutanoate = 3-methyl-2-oxobutanoate + H2O [RHEA:24809]
  (2R,3R)-2,3-dihydroxy-3-methylpentanoate = (S)-3-methyl-2-oxopentanoate + H2O [RHEA:27694]
Step 3 of 4: dihydroxy-acid dehydratase (EC 4.2.1.9). Genes: ilvD (HNR00_003787, A0A840ZLZ3)
  (2R,3R)-2,3-dihydroxy-3-methylpentanoate = (S)-3-methyl-2-oxopentanoate + H2O [RHEA:27694]
  (2R)-2,3-dihydroxy-3-methylbutanoate = 3-methyl-2-oxobutanoate + H2O [RHEA:24809]
Step 4 of 4: branched-chain-amino-acid transaminase (EC 2.6.1.42). Genes: ilvE (HNR00_004892, A0A840ZRA9)
  L-leucine + 2-oxoglutarate = 4-methyl-2-oxopentanoate + L-glutamate [RHEA:18321]
  L-isoleucine + 2-oxoglutarate = (S)-3-methyl-2-oxopentanoate + L-glutamate [RHEA:24801]
  L-valine + 2-oxoglutarate = 3-methyl-2-oxobutanoate + L-glutamate [RHEA:24813]

Pathway: L-isoleucine biosynthesis (amino-acid biosynthesis) in Methylorubrum rhodinum.
